A KEGG organism pathway
Organism: Amphibacillus xylanus (Prokaryotes > Bacteria > Bacilli > Amphibacillus)
The steps and any description are KEGG's general ones. This genome's genes are matched to them by orthology.

Reaction sequence 1 (genes listed for only part of it):
1) Malonyl-[acyl-carrier protein] => Malonyl-[acp] methyl ester. Reaction R09543. No gene is listed for this step.
2) Malonyl-[acp] methyl ester => 3-Ketoglutaryl-[acp] methyl ester. Malonyl-[acp] methyl ester + Malonyl-[acyl-carrier protein] <=> 3-Ketoglutaryl-[acp] methyl ester + CO2 + Acyl-carrier protein (R10115, EC 2.3.1.179). Catalysed by 3-oxoacyl-[acyl-carrier-protein] synthase II: fabF (AXY_18030).
3) 3-Ketoglutaryl-[acp] methyl ester => 3-Hydroxyglutaryl-[acp] methyl ester. 3-Ketoglutaryl-[acp] methyl ester + NADPH + H+ <=> 3-Hydroxyglutaryl-[acp] methyl ester + NADP+ (R10116, EC 1.1.1.100). Catalysed by 3-oxoacyl-[acyl-carrier protein] reductase: fabG (AXY_15320), AXY_22210.
4) 3-Hydroxyglutaryl-[acp] methyl ester => Enoylglutaryl-[acp] methyl ester. 3-Hydroxyglutaryl-[acp] methyl ester <=> Enoylglutaryl-[acp] methyl ester + H2O (R10117, EC 4.2.1.59). Catalysed by 3-hydroxyacyl-[acyl-carrier-protein] dehydratase: fabZ (AXY_20360).
5) Enoylglutaryl-[acp] methyl ester => Glutaryl-[acp] methyl ester. Enoylglutaryl-[acp] methyl ester + NADPH + H+ <=> Glutaryl-[acp] methyl ester + NADP+ (R10118, EC 1.3.1.10). Catalysed by enoyl-[acyl-carrier protein] reductase I: fabI (AXY_17770).
6) Glutaryl-[acp] methyl ester => 3-Ketopimeloyl-[acp] methyl ester. Glutaryl-[acp] methyl ester + Malonyl-[acyl-carrier protein] <=> 3-Ketopimeloyl-[acp] methyl ester + CO2 + Acyl-carrier protein (R10119, EC 2.3.1.179). Catalysed by 3-oxoacyl-[acyl-carrier-protein] synthase II: fabF.
7) 3-Ketopimeloyl-[acp] methyl ester => 3-Hydroxypimeloyl-[acp] methyl ester. 3-Ketopimeloyl-[acp] methyl ester + NADPH + H+ <=> 3-Hydroxypimeloyl-[acp] methyl ester + NADP+ (R10120, EC 1.1.1.100). Catalysed by 3-oxoacyl-[acyl-carrier protein] reductase: fabG, AXY_22210.
8) 3-Hydroxypimeloyl-[acp] methyl ester => Enoylpimeloyl-[acp] methyl ester. 3-Hydroxypimeloyl-[acp] methyl ester <=> Enoylpimeloyl-[acp] methyl ester + H2O (R10121, EC 4.2.1.59). Catalysed by 3-hydroxyacyl-[acyl-carrier-protein] dehydratase: fabZ.
9) Enoylpimeloyl-[acp] methyl ester => Pimeloyl-[acyl-carrier protein] methyl ester. Enoylpimeloyl-[acp] methyl ester + NADPH + H+ <=> Pimeloyl-[acyl-carrier protein] methyl ester + NADP+ (R10122, EC 1.3.1.10). Catalysed by enoyl-[acyl-carrier protein] reductase I: fabI.
10) Pimeloyl-[acyl-carrier protein] methyl ester => Pimeloyl-[acyl-carrier protein]. Reaction R09725. No gene is listed for this step.

Further reactions:
Biotin => Biotinyl-5'-AMP. ATP + Biotin <=> Diphosphate + Biotinyl-5'-AMP (R01074, EC 6.3.4.15). Catalysed by BirA family transcriptional regulator, biotin operon repressor / biotin---[acetyl-CoA-carboxylase] ligase: birA (AXY_12590).
Biotinyl-5'-AMP => Holo-[carboxylase]. Biotinyl-5'-AMP + Apo-[carboxylase] <=> AMP + Holo-[carboxylase] (R05145, EC 6.3.4.15). Catalysed by BirA family transcriptional regulator, biotin operon repressor / biotin---[acetyl-CoA-carboxylase] ligase: birA.

Compounds on the reference map, across all species:
L-Lysine; Urea; Biotin; 7,8-Diaminononanoate; Pimeloyl-CoA; 8-Amino-7-oxononanoate; Malonyl-[acyl-carrier protein]; Biotinyl-CoA; Dethiobiotin; Pimelate; Biocytin; Biotinyl-5'-AMP; Holo-[carboxylase]; Malonyl-[acp] methyl ester; Pimeloyl-[acyl-carrier protein]; Pimeloyl-[acyl-carrier protein] methyl ester; 3-Ketoglutaryl-[acp] methyl ester; 3-Hydroxyglutaryl-[acp] methyl ester; Enoylglutaryl-[acp] methyl ester; Glutaryl-[acp] methyl ester; 3-Ketopimeloyl-[acp] methyl ester; 3-Hydroxypimeloyl-[acp] methyl ester; Enoylpimeloyl-[acp] methyl ester; Bisnorbiotin; Tetranorbiotin; Biotin sulfoxide; Biotin sulfone; Long-chain acyl-[acyl-carrier protein]

This pathway is Biotin metabolism - Amphibacillus xylanus.
KEGG pathway axl00780
Class: Metabolism > Metabolism of cofactors and vitamins

Biotin (vitamin H or vitamin B7) is the essential cofactor of biotin-dependent carboxylases, such as pyruvate carboxylase and acetyl-CoA carboxylase. Mammals cannot synthesize biotin, while in bacteria, fungi, and plants it is synthesized from pimelate thioester through different pathways. In E. coli and many organisms, pimelate thioester is derived from malonyl-ACP. The pathway starts with the methylation to malonyl-ACP methyl ester, followed by the fatty acid chain elongation cycle to form pimeloyl-ACP methyl ester, which is then demethylated to form pimeloyl-ACP. Pimeloyl-ACP is converted to biotin through the final four steps in the biotin bicyclic ring assembly, which are conserved among biotin-producing organisms. In B. subtilis, biotin is derived from pimeloyl-ACP formed by oxidative cleavage of long-chain acyl-ACPs. Some bacteria synthesize biotin from pimeloyl-CoA derived from pimelate. Biotin is covalently attached to biotin-dependent carboxylase by biotin protein ligase, also known as holocarboxylase synthase in mammals, to form an active holocarboxylase. After degradation of the biotinylated carboxylase into biocytin, it is further degraded by biotinidase to release free biotin, which is recycled in holocarboxylase synthesis. Biotin is catabolized by beta-oxidation of the valeric acid side chain or oxidation of sulfur in the heterocyclic ring.
